L-arabinose degradation via L-ribulose in Kosakonia cowanii JCM 10956 = DSM 18146

Class: Carbohydrate degradation. Proteins placed by automatic annotation (unreviewed entries).

Sub-pathway: D-xylulose 5-phosphate from L-arabinose (bacterial route)
Step 1 of 3: L-arabinose isomerase (EC 5.3.1.4). Genes: araA (BWI95_01990, A0A807L9L8)
  beta-L-arabinopyranose = L-ribulose [RHEA:14821]
Step 2 of 3: ribulokinase (EC 2.7.1.16). Genes: araB (BWI95_01985, A0A807LBI7)
  D-ribulose + ATP = D-ribulose 5-phosphate + ADP + H(+) [RHEA:17601]
  L-ribulose + ATP = L-ribulose 5-phosphate + ADP + H(+) [RHEA:22072]
Step 3 of 3: L-ribulose-5-phosphate 4-epimerase (EC 5.1.3.4). Genes: araD (BWI95_01995, A0A807LDI0)
  L-ribulose 5-phosphate = D-xylulose 5-phosphate [RHEA:22368]
